TRNA-queuosine biosynthesis in Steroidobacter agaridevorans

Class: tRNA modification. Proteins placed by automatic annotation (unreviewed entries).

Member: preQ1 synthase (EC 1.7.1.13). Genes: queF (GCM10011487_45380, A0A829YI83)
  7-aminomethyl-7-carbaguanine + 2 NADP(+) = 7-cyano-7-carbaguanine + 2 NADPH + 3 H(+) [RHEA:13409]
Member: tRNA-guanosine(34) preQ1 transglycosylase (EC 2.4.2.29). Genes: tgt (GCM10011487_23560, A0A829YCI1)
  7-aminomethyl-7-carbaguanine + guanosine(34) in tRNA = 7-aminomethyl-7-carbaguanosine(34) in tRNA + guanine [RHEA:24104]
Member: S-adenosylmethionine:tRNA ribosyltransferase-isomerase (EC 2.4.99.17). Genes: queA (GCM10011487_23550, A0A829YB57)
  7-aminomethyl-7-carbaguanosine(34) in tRNA + S-adenosyl-L-methionine = epoxyqueuosine(34) in tRNA + adenine + L-methionine + 2 H(+) [RHEA:32155]
Member: epoxyqueuosine reductase (EC 1.17.99.6). Genes: queG (GCM10011487_64970, A0A829YMA1)
  epoxyqueuosine(34) in tRNA + AH2 = queuosine(34) in tRNA + A + H2O [RHEA:32159]
